Butanoate metabolism in Moraxella lincolnii CCUG 9405
Subsystem of EMBL GEMs Moraxella lincolnii CCUG 9405, a genome-scale metabolic model of Moraxella lincolnii CCUG 9405. It holds 3 reactions and 2 genes.
The model file names no subsystems; reactions are grouped by the subsystem or pathway that their identifiers have in BiGG, VMH, KEGG or MetaCyc, so a group may be only a fragment of its pathway.

1. Acetoin dehydrogenase (ACTD), EC 1.1.1.303
   Nicotinamide adenine dinucleotide + R Acetoin → H+ + Nicotinamide adenine dinucleotide - reduced + Diacetyl  (cytosol)
   Genes: WP_078308368.1

2. Acetoin dehydrogenase (ACTDa)
   Nicotinamide adenine dinucleotide phosphate + R Acetoin → H+ + Nicotinamide adenine dinucleotide phosphate - reduced + Diacetyl  (cytosol)
   Genes: WP_078308368.1

3. HCO3 equilibration reaction (HCO3E), EC 4.2.1.1
   CO2 + H2O ⇌ H+ + Bicarbonate  (cytosol)
   Genes: WP_078306878.1 (can also be spontaneous)

Genes: WP_078308368.1, WP_078306878.1